Organism: Symmachiella macrocystis. Proteins placed by automatic annotation (unreviewed entries).

Sub-pathway: UDP-alpha-D-glucuronate from UDP-alpha-D-glucose
Step 1 of 1: UDP-glucose 6-dehydrogenase (EC 1.1.1.22). Genes: algD (CA54_12250, A0A5C6BLR5), tuaD (CA54_29220, A0A5C6BPE6)
  UDP-alpha-D-glucose + 2 NAD(+) + H2O = UDP-alpha-D-glucuronate + 2 NADH + 3 H(+) [RHEA:23596]

Pathway: UDP-alpha-D-glucuronate biosynthesis (nucleotide-sugar biosynthesis) in Symmachiella macrocystis.
